Limonene and pinene degradation in Franconibacter helveticus
Subsystem of 357240.5 (emmamglass/ProbioticsAndWomensHealth), a genome-scale metabolic model of Franconibacter helveticus. It holds 9 reactions and 10 genes.
The model file names no subsystems; reactions are grouped by the subsystem or pathway that their identifiers have in BiGG, VMH, KEGG or MetaCyc, so a group may be only a fragment of its pathway.
Identifiers like sld:T261_0279 are KEGG genes, often of other species, which seem to stand in for this genome's matching genes.

reaction | equation | compartment | EC | gene rule | PMID
rxn02772_c: Perillyl-alcohol:NAD+ oxidoreductase | Perillyl alcohol + NAD ⇌ Perillaldehyde + NADH + H+ | cytosol | 1.1.1.144 | ag:AAC25032 | -
rxn04234_c: Aldehyde:NAD+ oxidoreductase | H2O + NAD + Perillaldehyde ⇌ Perillic acid + NADH + 2 H+ | cytosol | 1.2.1.3 | sld:T261_0279 | -
rxn16230_c: limonene,NADPH:oxygen oxidoreductase | (+)-Limonene + NADPH + O2 + H+ → Limonene oxide + H2O + NADP | cytosol | 1.14.13.107 | pdx:Psed_5126 or sesp:BN6_21310 | -
rxn16222_c: (S)-limonene,NADH:oxygen oxidoreductase | NADH + O2 + H+ + Limonene → (4S)-Limonene-1,2-epoxide + H2O + NAD | cytosol | 1.14.13.107 | pdx:Psed_5126 or sesp:BN6_21310 | -
rxn04264_c: Limonene 1,2-Monooxygenase | NADH + O2 + H+ + (+)-Limonene → H2O + NAD + Limonene oxide | cytosol | 1.14.13.107 | pdx:Psed_5126 or sesp:BN6_21310 | -
rxn16226_c: (S)-limonene,NADPH:oxygen oxidoreductase | NADPH + O2 + H+ + Limonene → H2O + NADP + (4S)-Limonene-1,2-epoxide | cytosol | 1.14.13.107 | pdx:Psed_5126 or sesp:BN6_21310 | -
rxn14136_c: 4-isopropenyl-7-methyloxepan-2-one lactonohydrolase | (4S,7R)-4-Isopropenyl-7-methyl-2-oxo-oxepanone + H2O → (3S)-6-Hydroxy-3-isopropenyl-heptanoate + H+ | cytosol | 3.1.1.83 | lmoi:VV02_16325 or brk:CWS35_14895 or palg:HFP57_06675 or kphy:AOZ06_24390 | -
rxn04275_c: trans-2-Methyl-5-isopropylhexa-2,5-dienoyl-CoA hydro-lyase | trans-2-Methyl-5-isopropylhexa-2,5-dienoyl-CoA + H2O ⇌ 3-Hydroxy-2,6-dimethyl-5-methylene-heptanoyl-CoA | cytosol | 4.2.1.17 | ahn:NCTC12129_01468 or cdm:AFK67_01535 | -
rxn04274_c: cis-2-Methyl-5-isopropylhexa-2,5-dienoyl-CoA hydro-lyase | cis-2-Methyl-5-isopropylhexa-2,5-dienoyl-CoA + H2O ⇌ 3-Hydroxy-2,6-dimethyl-5-methylene-heptanoyl-CoA | cytosol | 4.2.1.17 | ahn:NCTC12129_01468 or cdm:AFK67_01535 | -